Menaquinone biosynthesis in Helicobacter equorum

Class: Quinol/quinone metabolism. Proteins placed by automatic annotation (unreviewed entries).

Sub-pathway: menaquinol from 1,4-dihydroxy-2-naphthoate
Step 2 of 2: demethylmenaquinone methyltransferase (EC 2.1.1.163). Genes: menG (CQA54_05255, A0A3D8IQ29)
  a 2-demethylmenaquinol + S-adenosyl-L-methionine = a menaquinol + S-adenosyl-L-homocysteine + H(+) [RHEA:42640]

Not placed at a step:
Member: aminodeoxyfutalosine synthase (EC 2.5.1.120). Genes: mqnE (CQA54_00325, A0A3D8ITK0)
  3-[(1-carboxyvinyl)-oxy]benzoate + S-adenosyl-L-methionine + H2O = 6-amino-6-deoxyfutalosine + hydrogencarbonate + L-methionine + H(+) [RHEA:33075]
Member: cyclic dehypoxanthinyl futalosine synthase (EC 1.21.98.1). Genes: mqnC (CQA54_00445, A0A3D8IUU1)
  dehypoxanthine futalosine + S-adenosyl-L-methionine = cyclic dehypoxanthinylfutalosinate + 5'-deoxyadenosine + L-methionine + H(+) [RHEA:33083]
Member: 5,8-dihydroxy-2-naphthoate synthase (EC 4.1.99.29). Genes: mqnD (CQA54_03695, A0A3D8ISZ9)
  cyclic dehypoxanthinylfutalosinate = 1,4-dihydroxy-6-naphthoate + dihydroxyacetone [RHEA:33087]
Member: chorismate dehydratase (EC 4.2.1.151). Genes: mqnA (CQA54_01425, A0A3D8IV22)
  chorismate = 3-[(1-carboxyvinyl)-oxy]benzoate + H2O [RHEA:40051]
